One subsystem of Gut microbiome atlas model msp_1323, a genome-scale metabolic model of unclassified Flavonifractor (metagenomic species pangenome msp_1323): 3 reactions.
The model file names no subsystems; reactions are grouped by the subsystem or pathway that their identifiers have in BiGG, VMH, KEGG or MetaCyc, so a group may be only a fragment of its pathway.

1. L-Leucine:2-oxoglutarate aminotransferase, EC 2.6.1.42, 2.6.1.6, 2.6.1.67
   2-Oxoglutarate + L-Leucine <-> L-Glutamate + 4MOP  (cytosol)

2. L-Valine:2-oxoglutarate aminotransferase, EC 2.6.1.42, 2.6.1.6
   2-Oxoglutarate + L-Valine <-> L-Glutamate + 3-Methyl-2-oxobutanoate  (cytosol)

3. L-Isoleucine:2-oxoglutarate aminotransferase, EC 2.6.1.42
   2-Oxoglutarate + L-Isoleucine <-> L-Glutamate + 3MOP  (cytosol)

Subsystem: Valine, leucine and isoleucine degradation